Protoporphyrin-IX biosynthesis in Allobosea thiooxidans

Class: Porphyrin-containing compound metabolism. Proteins placed by automatic annotation (unreviewed entries).

Sub-pathway: 5-aminolevulinate from glycine
Step 1 of 1: 5-aminolevulinate synthase (EC 2.3.1.37). Genes: ARD30_17185 (A0A0Q3M1G0)
  succinyl-CoA + glycine + H(+) = 5-aminolevulinate + CO2 + CoA [RHEA:12921]

Sub-pathway: coproporphyrinogen-III from 5-aminolevulinate
Step 1 of 4: porphobilinogen synthase (EC 4.2.1.24). Genes: ARD30_00675 (A0A0Q3M941)
  2 5-aminolevulinate = porphobilinogen + 2 H2O + H(+) [RHEA:24064]
Step 2 of 4: hydroxymethylbilane synthase (EC 2.5.1.61). Genes: ARD30_15655 (A0A0Q3I597)
  4 porphobilinogen + H2O = hydroxymethylbilane + 4 NH4(+) [RHEA:13185]
Step 4 of 4: uroporphyrinogen decarboxylase (EC 4.1.1.37). Genes: hemE (ARD30_20520, A0A0Q3LZA3)
  uroporphyrinogen III + 4 H(+) = coproporphyrinogen III + 4 CO2 [RHEA:19865]

Sub-pathway: protoporphyrinogen-IX from coproporphyrinogen-III (AdoMet route)
Step 1 of 1: coproporphyrinogen dehydrogenase (EC 1.3.98.3). Genes: ARD30_06110 (A0A0Q3LZL0)
  coproporphyrinogen III + 2 S-adenosyl-L-methionine = protoporphyrinogen IX + 2 5'-deoxyadenosine + 2 L-methionine + 2 CO2 [RHEA:15425]

Sub-pathway: protoporphyrinogen-IX from coproporphyrinogen-III (O2 route)
Step 1 of 1: coproporphyrinogen oxidase (EC 1.3.3.3). Genes: hemF (ARD30_18850, A0A0Q3KI13)
  coproporphyrinogen III + O2 + 2 H(+) = protoporphyrinogen IX + 2 CO2 + 2 H2O [RHEA:18257]

Sub-pathway: protoporphyrin-IX from protoporphyrinogen-IX
Step 1 of 1. Genes: ARD30_20525 (A0A0Q3STK8)
  protoporphyrinogen IX + 3 A = protoporphyrin IX + 3 AH2 [RHEA:62000]
